alpha-Linolenic acid metabolism in Brucella canis (strain ATCC 23365 / NCTC 10854)
Subsystem of Path2Models BMID000000140797, a genome-scale metabolic model of Brucella canis (strain ATCC 23365 / NCTC 10854). It holds 10 reactions and 13 genes.
The model assigns no subsystems; reactions are grouped by the KEGG pathway of their KEGG reaction, so a group may be only a fragment of its pathway. Arrows are two-way because the pipeline did not curate directions.

reaction | equation | compartment | EC | gene rule | PMID
MNXR17658_i: R07899 | CoA + OPC4-3-ketoacyl-CoA ⇌ acetyl-CoA(4-) + jasmonoyl-CoA | intracellular | 2.3.1.16 | pcaF or MetaCyc_GJ7I_2839_MONOMER | -
MNXR60559_i: R07902 | H2O + jasmonoyl-CoA ⇌ H(+) + CoA + (+)-7-iso-jasmonate | intracellular | 3.1.2.20, 3.2.1.- | MetaCyc_GJ7I_1922_MONOMER | -
MNXR17654_i: R07895 | CoA + OPC6-3-ketoacyl-CoA ⇌ acetyl-CoA(4-) + OPC4-CoA | intracellular | 2.3.1.16 | pcaF or MetaCyc_GJ7I_2839_MONOMER | -
MNXR17650_i: R07891 | CoA + OPC8-3-ketoacyl-CoA ⇌ acetyl-CoA(4-) + OPC6-CoA | intracellular | 2.3.1.16 | pcaF or MetaCyc_GJ7I_2839_MONOMER | -
MNXR17653_i: R07894 | H(+) + NADH(2-) + OPC6-3-ketoacyl-CoA ⇌ OPC6-3-hydroxyacyl-CoA + NAD(+) | intracellular | 1.1.1.211, 1.1.1.35 | MetaCyc_GJ7I_2428_MONOMER or MetaCyc_GJ7I_2654_MONOMER or MetaCyc_GJ7I_3302_MONOMER or MetaCyc_GJ7I_1995_MONOMER | -
MNXR17652_i: R07893 | H2O + OPC6-trans-2-enoyl-CoA ⇌ OPC6-3-hydroxyacyl-CoA | intracellular | 4.2.1.17, 4.2.1.74 | MetaCyc_GJ7I_2427_MONOMER or MetaCyc_GJ7I_3303_MONOMER or MetaCyc_GJ7I_16_MONOMER or MetaCyc_GJ7I_413_MONOMER or MetaCyc_GJ7I_2073_MONOMER or MetaCyc_GJ7I_2206_MONOMER | -
MNXR17657_i: R07898 | H(+) + NADH(2-) + OPC4-3-ketoacyl-CoA ⇌ OPC4-3-hydroxyacyl-CoA + NAD(+) | intracellular | 1.1.1.211, 1.1.1.35 | MetaCyc_GJ7I_2428_MONOMER or MetaCyc_GJ7I_2654_MONOMER or MetaCyc_GJ7I_3302_MONOMER or MetaCyc_GJ7I_1995_MONOMER | -
MNXR17656_i: R07897 | H2O + OPC4-trans-2-enoyl-CoA ⇌ OPC4-3-hydroxyacyl-CoA | intracellular | 4.2.1.17, 4.2.1.74 | MetaCyc_GJ7I_2427_MONOMER or MetaCyc_GJ7I_3303_MONOMER or MetaCyc_GJ7I_16_MONOMER or MetaCyc_GJ7I_413_MONOMER or MetaCyc_GJ7I_2073_MONOMER or MetaCyc_GJ7I_2206_MONOMER | -
MNXR17649_i: R07890 | H(+) + NADH(2-) + OPC8-3-ketoacyl-CoA ⇌ OPC8-3-hydroxyacyl-CoA + NAD(+) | intracellular | 1.1.1.211, 1.1.1.35 | MetaCyc_GJ7I_2428_MONOMER or MetaCyc_GJ7I_2654_MONOMER or MetaCyc_GJ7I_3302_MONOMER or MetaCyc_GJ7I_1995_MONOMER | -
MNXR17648_i: R07889 | H2O + OPC8-trans-2-enoyl-CoA ⇌ OPC8-3-hydroxyacyl-CoA | intracellular | 4.2.1.17, 4.2.1.74 | MetaCyc_GJ7I_2427_MONOMER or MetaCyc_GJ7I_3303_MONOMER or MetaCyc_GJ7I_16_MONOMER or MetaCyc_GJ7I_413_MONOMER or MetaCyc_GJ7I_2073_MONOMER or MetaCyc_GJ7I_2206_MONOMER | -